Inorganic Ion Transport and Metabolism in Porphyrobacter donghaensis CCH1 A1
Subsystem of EMBL GEMs Porphyrobacter donghaensis CCH1 A1, a genome-scale metabolic model of Porphyrobacter donghaensis CCH1 A1. It holds 34 reactions and 18 genes.
The model file names no subsystems; reactions are grouped by the subsystem or pathway that their identifiers have in BiGG, VMH, KEGG or MetaCyc, so a group may be only a fragment of its pathway.

- Calcium [cytosol] + Sodium [periplasm] <-> Sodium [cytosol] + Calcium [periplasm]. Calcium / sodium antiporter (1:1), no gene assigned.
- H+ [cytosol] + 2 Chloride [periplasm] -> 2 Chloride [cytosol] + H+ [periplasm]. Chloride transport out via proton antiport (2:1) (periplasm), no gene assigned.
- ATP [cytosol] + Co2+ [cytosol] + H2O [cytosol] -> ADP [cytosol] + H+ [cytosol] + Phosphate [cytosol] + Co2+ [periplasm]. Cobalt (Co+2) ABC transporter (periplasm), encoded by WP_066525609.1.
- Co2+ [cytosol] + H+ [periplasm] -> H+ [cytosol] + Co2+ [periplasm]. Cobalt (Co+2) transport out via proton antiport (periplasm), encoded by WP_073981439.1.
- 4 Cu+ + 4 H+ + O2 -> 4 Cu2+ + 2 H2O in the periplasm. Cuprous Oxidase (Cu+1) (EC 1.16.3), encoded by WP_073973554.1 or WP_081095320.1 or WP_081096424.1.
- ATP [cytosol] + Cu2+ [cytosol] + H2O [cytosol] -> ADP [cytosol] + H+ [cytosol] + Phosphate [cytosol] + Cu2+ [periplasm]. Copper (Cu+2) ABC transporter (periplasm) (EC 3.6.3.4), encoded by WP_066525609.1 or WP_066530761.1.
- Reduced FMN + Isethionic acid + O2 -> FMN + Glycolaldehyde + H+ + H2O + Sulfite in the cytosol. FMNH2-dependent monooxygenase (EC 1.14.14.5), encoded by WP_073974983.1.
- Reduced FMN + Methanesulfonate + O2 -> Formaldehyde + FMN + H+ + H2O + Sulfite in the cytosol. FMNH2-dependent monooxygenase (methanesulfonate) (EC 1.14.14.5), encoded by WP_073974983.1.
- Ethanesulfonate + Reduced FMN + O2 -> Acetaldehyde + FMN + H+ + H2O + Sulfite in the cytosol. FMNH2-dependent monooxygenase (ethanesulfonate), encoded by WP_073974983.1.
- Butanesulfonate + Reduced FMN + O2 -> Butanal + FMN + H+ + H2O + Sulfite in the cytosol. FMNH2-dependent monooxygenase (butanesulfonate) (EC 1.14.14.5), encoded by WP_073974983.1.
- Reduced FMN + O2 + Sulfoacetate -> FMN + Glyoxylate + H+ + H2O + Sulfite in the cytosol. FMNH2-dependent monooxygenase (sulfoacetate), encoded by WP_073974983.1.
- ATP [cytosol] + H2O [cytosol] + Fe2+ [periplasm] -> ADP [cytosol] + Fe2+ [cytosol] + H+ [cytosol] + Phosphate [cytosol]. Iron (II) transport via ABC system (periplasm), encoded by WP_081095245.1.
- ATP [cytosol] + H2O [cytosol] + Fe-enterobactin [periplasm] -> ADP [cytosol] + Fe-enterobactin [cytosol] + H+ [cytosol] + Phosphate [cytosol]. Fe-enterobactin transport via ABC system (periplasm) (EC 3.6.3.34), no gene assigned.
- FADH2 + 2 Fe-enterobactin -> 2 Enterochelin + FAD + 2 Fe2+ + 2 H+ in the cytosol. Fe-enterobactin reduction (Fe(III)-unloading), no gene assigned.
- Enterochelin [periplasm] + H+ [periplasm] -> H+ [cytosol] + Enterochelin [extracellular space]. Enterochelin transport (secretion periplasm), encoded by WP_081095262.1.
- 4 Fe2+ + 4 H+ + O2 -> 4 Fe3+ + 2 H2O in the periplasm. Ferroxidase (EC 1.16.3.1), encoded by WP_073973554.1 or WP_081095320.1 or WP_081096424.1.
- ATP [cytosol] + H2O [cytosol] + Fe3+ [periplasm] -> ADP [cytosol] + Fe3+ [cytosol] + H+ [cytosol] + Phosphate [cytosol]. Iron (III) transport via ABC system (periplasm to cytoplasm) (EC 3.6.3.30), encoded by WP_073973658.1 and WP_073973659.1 and WP_081095076.1.
- ATP [cytosol] + H2O [cytosol] + Magnesium [periplasm] -> ADP [cytosol] + H+ [cytosol] + Magnesium [cytosol] + Phosphate [cytosol]. Magnesium (Mg+2) ABC transporter (ubtake, periplasm) (EC 3.6.3.2), encoded by WP_073975012.1.
- Mn2+ [cytosol] + H+ [periplasm] -> H+ [cytosol] + Mn2+ [periplasm]. Manganese (Mn+2) transport out via proton antiport (periplasm), encoded by WP_073981439.1.
- ATP [cytosol] + H2O [cytosol] + Molybdate [periplasm] -> ADP [cytosol] + H+ [cytosol] + Molybdate [cytosol] + Phosphate [cytosol]. Molybdate transport via ABC system (periplasm) (EC 3.6.3.29), no gene assigned.
- Sodium [cytosol] + H+ [periplasm] -> H+ [cytosol] + Sodium [periplasm]. Sodium transport out via proton antiport (cytoplasm to periplasm), encoded by WP_073973410.1 or WP_073974537.1.
- Ammonium [periplasm] <-> Ammonium [cytosol]. Ammonia reversible transport (periplasm), encoded by WP_073973883.1 (can also be spontaneous).
- ATP [cytosol] + H2O [cytosol] + Nickel [cytosol] -> ADP [cytosol] + H+ [cytosol] + Phosphate [cytosol] + Nickel [periplasm]. Nickle (Ni+2) ABC transporter (periplasm) (EC 3.6.3.24), encoded by WP_066525609.1.
- Nickel [cytosol] + H+ [periplasm] -> H+ [cytosol] + Nickel [periplasm]. Nickle (Ni+2) transport out via proton antiport (periplasm), encoded by WP_073981439.1.
- O2 [periplasm] <-> O2 [cytosol]. O2 transport via diffusion (periplasm), spontaneous (no gene).
- H+ [periplasm] + Sulfate [periplasm] -> H+ [cytosol] + Sulfate [cytosol]. Sulfate transport in via proton symport (periplasm to cytoplasm), no gene assigned.
- ATP [cytosol] + Cadmium [cytosol] + H2O [cytosol] -> ADP [cytosol] + H+ [cytosol] + Phosphate [cytosol] + Cadmium [periplasm]. Cadmium (Cd+2) ABC transporter (periplasm) (EC 3.6.3.46), encoded by WP_066525609.1.
- Cadmium [periplasm] -> Cadmium [cytosol]. Cadmium (+2) transport in via permease (no H+), no gene assigned.
- Cadmium [cytosol] + H+ [periplasm] -> H+ [cytosol] + Cadmium [periplasm]. Cadmium (Cd+2) transport out via proton antiport (periplasm), encoded by WP_073981439.1.
- H+ [periplasm] + Potassium [periplasm] -> H+ [cytosol] + Potassium [cytosol]. Potassium transport in via proton symport (periplasm), encoded by WP_073975800.1.
- Potassium [cytosol] + H+ [periplasm] -> H+ [cytosol] + Potassium [periplasm]. Potassium transport out via proton antiport (periplasm), encoded by WP_073974537.1 or WP_073975101.1.
- ATP [cytosol] + H2O [cytosol] + Zinc [cytosol] -> ADP [cytosol] + H+ [cytosol] + Phosphate [cytosol] + Zinc [periplasm]. Zinc (Zn+2) ABC transporter, efflux (periplasm) (EC 3.6.3.5), encoded by WP_066525609.1.
- Zinc [periplasm] -> Zinc [cytosol]. Zinc transport in via permease (no H+), no gene assigned.
- Zinc [cytosol] + H+ [periplasm] -> H+ [cytosol] + Zinc [periplasm]. Zinc (Zn+2) transport out via proton antiport (periplasm), encoded by WP_073981439.1.

Genes: WP_066525609.1, WP_073981439.1, WP_073973554.1, WP_081095320.1, WP_081096424.1, WP_066530761.1, WP_073974983.1, WP_081095245.1, WP_073973658.1, WP_073973659.1, WP_081095076.1, WP_081095262.1, WP_073975800.1, WP_073974537.1, WP_073975101.1, WP_073975012.1, WP_073973410.1, WP_073973883.1